One subsystem of EMBL GEMs Cupriavidus basilensis 4G11, a genome-scale metabolic model of Cupriavidus basilensis 4G11: 3 reactions and 9 genes.
The model file names no subsystems; reactions are grouped by the subsystem or pathway that their identifiers have in BiGG, VMH, KEGG or MetaCyc, so a group may be only a fragment of its pathway.

1. Acetyl-CoA synthase (propionate), EC 6.2.1.17
   ATP + CoA + Propionate (n-C3:0) => AMP + Propanoyl-CoA + Diphosphate  (cytosol)
   Genes: WP_043346432.1 or WP_043348591.1 or WP_052494945.1

2. Propionyl-CoA carboxylase, EC 6.4.1.3
   ATP + Bicarbonate + Propanoyl-CoA => ADP + H+ + (S)-Methylmalonyl-CoA + Phosphate  (cytosol)
   Genes: (WP_043343137.1 and WP_043343148.1) or (WP_043349878.1 and WP_043355179.1)

3. (S)-Methylmalonate semialdehyde:NAD+ oxidoreductase (CoA-propanoylating), EC 1.2.1.27
   CoA + NAD+ + (S)-Methylmalonate semialdehyde => CO2 + NADH + Propanoyl-CoA  (cytosol)
   Genes: WP_043343228.1 or WP_043353639.1

Subsystem: Propanoate metabolism